One subsystem of Gut microbiome atlas model msp_0316, a genome-scale metabolic model of unclassified Parabacteroides (metagenomic species pangenome msp_0316): 6 reactions.
The model file names no subsystems; reactions are grouped by the subsystem or pathway that their identifiers have in BiGG, VMH, KEGG or MetaCyc, so a group may be only a fragment of its pathway.

reaction | equation | compartment | EC | gene rule | PMID
L-Arabinono-1,4-lactone lactonohydrolase | H2O + L-Arabinono-1,4-lactone -> H+ + L-Arabinonate | cytosol | 3.1.1.15 | - | -
L-Gulono-1,4-lactone lactonohydrolase | H2O + L-Gulonolactone -> H+ + Gulonate | cytosol | 3.1.1.17, 3.1.1.25 | - | -
D-Glucuronolactone:NAD+ oxidoreductase | 2 H2O + NAD + Glucurone -> NADH + 3 H+ + D-Glucarate | cytosol | 1.2.1.3 | - | -
L-Dehydroascorbate lactonohydrolase | H2O + Dehydroascorbate -> H+ + 2,3-Dioxo-L-gulonate | cytosol | 3.1.1.17 | - | -
rxn07489 | H2O + L-Galactose 1-phosphate -> Phosphate + H+ + L-Galactose | cytosol | 3.1.3.- | - | -
rxn07490 | NAD + L-Galactose <-> NADH + H+ + L-Galactono-1,4-lactone | cytosol | 1.1.1.122 | - | -

Subsystem: Ascorbate and aldarate metabolism